A KEGG organism pathway
Organism: Leucobacter tenebrionis (Prokaryotes > Bacteria > Actinomycetota > Leucobacter)
Genes are placed on KEGG's reference pathway by orthology. The organism may not use every step.

Reactions
  1-Hydroxymethylnaphthalene => 1-Naphthaldehyde. 1-Hydroxymethylnaphthalene + NAD+ <=> 1-Naphthaldehyde + NADH + H+ (R06917, EC 1.1.1.1). Catalysed by S-(hydroxymethyl)glutathione dehydrogenase / alcohol dehydrogenase: KVY00_11535, KVY00_12250; alcohol dehydrogenase, propanol-preferring: KVY00_10405.
  (2-Naphthyl)methanol => 2-Naphthaldehyde. (2-Naphthyl)methanol + NAD+ <=> 2-Naphthaldehyde + NADH + H+ (R06927, EC 1.1.1.1). Catalysed by S-(hydroxymethyl)glutathione dehydrogenase / alcohol dehydrogenase: KVY00_11535, KVY00_12250; alcohol dehydrogenase, propanol-preferring: KVY00_10405.

Name of this pathway: Naphthalene degradation - Leucobacter tenebrionis
KEGG pathway ltn00626
Class: Metabolism > Xenobiotics biodegradation and metabolism
